One subsystem of Gut microbiome atlas model msp_0550, a genome-scale metabolic model of unclassified Lachnospiraceae (metagenomic species pangenome msp_0550): 12 reactions.
The model file names no subsystems; reactions are grouped by the subsystem or pathway that their identifiers have in BiGG, VMH, KEGG or MetaCyc, so a group may be only a fragment of its pathway.

1. rxn00735, EC 1.1.1.85
   NADH + CO2 + 2-Oxobutyrate ⇌ NAD + D-erythro-3-Methylmalate  (cytosol)

2. rxn02751
   H2O + Citraconate ⇌ D-erythro-3-Methylmalate  (cytosol)

3. 3-Carboxy-3-hydroxy-4-methylpentanoate 3-methyl-2-oxobutanoate-lyase, EC 2.3.3.13, 4.1.3.12
   H2O + Acetyl-CoA + 3-Methyl-2-oxobutanoate → CoA + H+ + 2-Isopropylmalate  (cytosol)

4. 2-Isopropylmalate hydro-lyase, EC 4.2.1.33
   2-Isopropylmalate ⇌ H2O + 2-Isopropylmaleate  (cytosol)

5. 3-Isopropylmalate hydro-lyase, EC 4.2.1.33
   3-Isopropylmalate ⇌ H2O + 2-Isopropylmaleate  (cytosol)

6. (R)-2-Methylmalate hydro-lyase, EC 4.2.1.35
   D-Citramalate ⇌ H2O + Citraconate  (cytosol)

7. 3-Isopropylmalate:NAD+ oxidoreductase, EC 1.1.1.85
   NAD + 3-Isopropylmalate ⇌ NADH + H+ + 2-isopropyl-3-oxosuccinate  (cytosol)

8. (R)-2,3-Dihydroxy-3-methylbutanoate:NADP+ oxidoreductase, EC 1.1.1.86
   NADPH + H+ + 2-Oxo-3-hydroxyisovalerate → NADP + 2,3-Dihydroxy-isovalerate  (cytosol)

9. 2-aceto-2-hydroxybutanoate synthase, EC 4.1.3.18
   Pyruvate + H+ + 2-Oxobutyrate → CO2 + 2-Aceto-2-hydroxybutanoate  (cytosol)

10. (S)-2-Aceto-2-hydroxybutanoate:NADP+ oxidoreductase (isomerizing), EC 1.1.1.86, 5.4.99.3
   2-Aceto-2-hydroxybutanoate ⇌ (R)-3-Hydroxy-3-methyl-2-oxopentanoate  (cytosol)

11. (R)-2,3-Dihydroxy-3-methylpentanoate:NADP+ oxidoreductase, EC 1.1.1.86
   NADPH + H+ + (R)-3-Hydroxy-3-methyl-2-oxopentanoate → NADP + 2,3-Dihydroxy-3-methylvalerate  (cytosol)

12. (R)-2,3-Dihydroxy-3-methylpentanoate hydro-lyase, EC 4.2.1.9
   2,3-Dihydroxy-3-methylvalerate → H2O + 3MOP  (cytosol)

Subsystem: Valine, leucine and isoleucine biosynthesis